wogonin metabolism

Organism: Solanum lycopersicum
Source: TomatoCyc table of 20230103 (computationally predicted pathway/genome database)

Identifier: PWY-7213
Pathway class: Flavone Biosynthesis
Evidence in the reference record: computational

Summary (from the reference record of this pathway):
Scutellaria baicalensis (Baikal skullcap), a species of the Lamiacea family, belongs to the 50 most important medicinal herbs used in traditional Chinese medicine. Especially the roots of this plant are rich on flavones which are characteristic tracer compounds in Scutellaria plants. The flavone aglycones and glucuronide baicalin, baicalein (see baicalein metabolism), wogonin 7-O-β-D-glucuronate and wogonin are the most extensively studied flavones from Scutellaria and have shown interesting pharmacological properties [PMID 20708926]. Wogonin has been shown its antitumor properties by inducing apoptosis in malignant cells [PMID 23371323], inhibits the hydrogen peroxide induced vascular permeability which may have therapeutic potential for treating breast cancer [PMID 23246481], showed neuro-protective properties in human neural stem cells [PMID 23063682] and has been successfully tested as agent against ocular diseases [PMID 22928823]. The metabolism of wogonin comprises 7-O-glucurosylation [PMID 10724177], deglucuronidation, [PMID 8593473], [PMID 10858442] and 7-O-glucosylation [PMID 10872235] reactions. In contrary to baicalein the 8-methylated flavone wogonin is not an accepted substrate for cell wall peroxidases and therefore not involved in the detoxification of hydrogen peroxide (see baicalein degradation (hydrogen peroxide detoxification)).

Reaction steps:
1. UDP-α-D-glucuronate + wogonin => UDP + wogonin 7-O-β-D-glucuronate + H+ (EC 2.4.1.253; RXN-14060)
   no enzyme is linked to this step in the database
   follows step 2
2. wogonin 7-O-β-D-glucuronate + H2O => wogonin + D-glucopyranuronate (EC 3.2.1.167; RXN-14062)
   no enzyme is linked to this step in the database
3. wogonin + UDP-α-D-glucose => wogonin 7-O-β-D-glucoside + UDP + H+ (EC 2.4.1; RXN-14239)
   enzyme: wogonin 7-O-glucosyltransferase, encoded by Solyc05g053890.3

Genes (1): Solyc05g053890
